A KEGG organism pathway
Organism: Equus asinus (ass) (Eukaryotes > Animals > Mammals > Perissodactyla)
Projected from a reference pathway through KEGG orthologs, so not all of it need apply to this organism.

Genes
* CFTR (106829379): cystic fibrosis transmembrane conductance regulator [K05031; EC 5.6.1.6]
* ABCC8 (106835490): ATP-binding cassette sub-family C member 8 isoform X1 [K05032]
* ABCC9 (106825567): ATP-binding cassette sub-family C member 9 isoform X1 [K05033]
* ABCA1 (106830496): ATP-binding cassette, subfamily A (ABC1), member 1 [K05641]
* ABCA2 (106845500): LOW QUALITY PROTEIN: ATP-binding cassette sub-family A member 2 [K05642]
* ABCA3 (106836247): phospholipid-transporting ATPase ABCA3 [K05643]
* 106836248: ATP-binding cassette sub-family A member 17-like isoform X1 [K05643]
* 106841718: phospholipid-transporting ATPase ABCA3-like [K05643]
* ABCA4 (106828094): ATP-binding cassette, subfamily A (ABC1), member 4 [K05644]
* ABCA7 (106834232): ATP-binding cassette, subfamily A (ABC1), member 7 [K05645]
* ABCA12 (106832717): ATP-binding cassette, subfamily A (ABC1), member 12 [K05646]
* ABCA13 (106822965): ATP binding cassette, subfamily A (ABC1), member 13 [K05647]
* ABCA5 (106830234): ATP-binding cassette, subfamily A (ABC1), member 5 [K05648]
* ABCA6 (106835362): ATP-binding cassette, subfamily A (ABC1), member 6 [K05649]
* ABCA8 (106835364): ATP-binding cassette, subfamily A (ABC1), member 8 [K05650]
* ABCA9 (106835363): ATP-binding cassette, subfamily A (ABC1), member 9 [K05651]
* ABCA10 (106835365): ATP-binding cassette, subfamily A (ABC1), member 10 [K05652]
* TAP1 (106834612): antigen peptide transporter 1 [K05653; EC 7.4.2.14]
* TAP2 (106834615): LOW QUALITY PROTEIN: antigen peptide transporter 2 [K05654; EC 7.4.2.14]
* ABCB8 (106823312): ATP-binding cassette, subfamily B (MDR/TAP), member 8 [K05655]
* ABCB9 (106842321): ABC-type oligopeptide transporter ABCB9 isoform X1 [K05656]
* ABCB10 (106843690): ATP-binding cassette, subfamily B (MDR/TAP), member 10 [K05657]
* ABCB1 (106844768): ATP-dependent translocase ABCB1 isoform X1 [K05658; EC 7.6.2.2]
* ABCB5 (106824378): ATP-binding cassette, subfamily B (MDR/TAP), member 5 [K05660]
* ABCB6 (106840561): ATP-binding cassette, subfamily B (MDR/TAP), member 6 [K05661]
* ABCB7 (106822291): ATP-binding cassette, subfamily B (MDR/TAP), member 7 [K05662]
* ABCB11 (106843503): bile salt export pump isoform X1 [K05664]
* ABCC1 (106828820): multidrug resistance-associated protein 1 [K05665; EC 7.6.2.3]
* ABCC2 (106846699): ATP-binding cassette, subfamily C (CFTR/MRP), member 2 [K05666]
* ABCC3 (106826522): ATP-binding cassette, subfamily C (CFTR/MRP), member 3 [K05667]
* ABCC5 (106834529): ATP-binding cassette, subfamily C (CFTR/MRP), member 5 [K05668]
* ABCC6 (106828836): ATP-binding cassette, subfamily C (CFTR/MRP), member 6 [K05669]
* LOC106848022 (106848022): ATP-binding cassette, subfamily C (CFTR/MRP), member 13 [K05670]
* ABCC11 (106841482): ATP-binding cassette, subfamily C (CFTR/MRP), member 11 [K05671]
* ABCC12 (106841481): ATP-binding cassette, subfamily C (CFTR/MRP), member 12 [K05672]
* ABCC4 (106846224): ATP-binding cassette, subfamily C (CFTR/MRP), member 4 [K05673]
* ABCC10 (106828732): ATP-binding cassette, subfamily C (CFTR/MRP), member 10 [K05674]
* ABCD1 (106826664): ATP-binding cassette sub-family D member 1 [K05675; EC 7.6.2.4]
* ABCD2 (106822499): ATP-binding cassette sub-family D member 2 [K05676; EC 7.6.2.4]
* ABCD3 (106828104): ATP-binding cassette sub-family D member 3 isoform X1 [K05677; EC 7.6.2.4]
* ABCD4 (106827726): lysosomal cobalamin transporter ABCD4 isoform X1 [K05678; EC 7.6.2.8]
* ABCG1 (106829933): ATP-binding cassette, subfamily G (WHITE), member 1 [K05679]
* ABCG4 (106840303): ATP-binding cassette, subfamily G (WHITE), member 4 [K05680]
* ABCG2 (106831952): broad substrate specificity ATP-binding cassette transporter ABCG2 isoform X1 [K05681]
* ABCG5 (106826316): ATP-binding cassette, subfamily G (WHITE), member 5 (sterolin 1) [K05683]
* ABCG8 (106826307): ATP-binding cassette, subfamily G (WHITE), member 8 (sterolin 2) [K05684]
* DEFB1 (106841422): beta-defensin 1 [K23125]

Name of this pathway: ABC transporters - Equus asinus (ass)
KEGG pathway eai02010
Class: Environmental Information Processing > Membrane transport
